Organism: Rubripirellula tenax. Proteins placed by automatic annotation (unreviewed entries).

Member: dTDP-4-dehydrorhamnose reductase (EC 1.1.1.133). Genes: rfbD (Poly51_27860, A0A5C6F676)
  dTDP-beta-L-rhamnose + NADP(+) = dTDP-4-dehydro-beta-L-rhamnose + NADPH + H(+) [RHEA:21796]

Pathway: dTDP-L-rhamnose biosynthesis (carbohydrate biosynthesis) in Rubripirellula tenax.
